Galactose metabolism in Amycolatopsis keratiniphila

Class: Carbohydrate metabolism. Proteins placed by automatic annotation (unreviewed entries).

Member: UDP-glucose 4-epimerase (EC 5.1.3.2). Genes: galE (AORI_2379, R4T1U9)
  UDP-alpha-D-glucose = UDP-alpha-D-galactose [RHEA:22168]
